L-isoleucine biosynthesis in Draconibacterium halophilum

Class: Amino-acid biosynthesis. Proteins placed by automatic annotation (unreviewed entries).

Sub-pathway: 2-oxobutanoate from L-threonine
Step 1 of 1: threonine ammonia-lyase (EC 4.3.1.19). Genes: ilvA (G0Q07_14020, A0A6C0RFC1)
  L-threonine = 2-oxobutanoate + NH4(+) [RHEA:22108]

Sub-pathway: L-isoleucine from 2-oxobutanoate
Step 1 of 4: acetolactate synthase (EC 2.2.1.6). Genes: ilvB (G0Q07_09080, A0A6C0RB52), ilvN (G0Q07_09075, A0A6C0RCT5)
  2 pyruvate + H(+) = (2S)-2-acetolactate + CO2 [RHEA:25249]
Step 3 of 4: dihydroxy-acid dehydratase (EC 4.2.1.9). Genes: ilvD (G0Q07_09085, A0A6C0RCN7)
  (2R,3R)-2,3-dihydroxy-3-methylpentanoate = (S)-3-methyl-2-oxopentanoate + H2O [RHEA:27694]
  (2R)-2,3-dihydroxy-3-methylbutanoate = 3-methyl-2-oxobutanoate + H2O [RHEA:24809]
Step 4 of 4: branched-chain-amino-acid transaminase (EC 2.6.1.42). Genes: G0Q07_01615 (A0A6C0R823)
  L-leucine + 2-oxoglutarate = 4-methyl-2-oxopentanoate + L-glutamate [RHEA:18321]
  L-valine + 2-oxoglutarate = 3-methyl-2-oxobutanoate + L-glutamate [RHEA:24813]
  L-isoleucine + 2-oxoglutarate = (S)-3-methyl-2-oxopentanoate + L-glutamate [RHEA:24801]

Not placed at a step:
Other members. Genes: ilvC (G0Q07_09635, A0A6C0RDK4)
